Pentose phosphate pathway in Anaeroarcus burkinensis DSM 6283
Subsystem of EMBL GEMs Anaeroarcus burkinensis DSM 6283, a genome-scale metabolic model of Anaeroarcus burkinensis DSM 6283. It holds 12 reactions and 12 genes.
The model file names no subsystems; reactions are grouped by the subsystem or pathway that their identifiers have in BiGG, VMH, KEGG or MetaCyc, so a group may be only a fragment of its pathway.

1. 2-dehydro-3-deoxy-phosphogluconate aldolase, EC 4.1.2.55
   2-Dehydro-3-deoxy-D-gluconate 6-phosphate => Glyceraldehyde 3-phosphate + Pyruvate  (cytosol)
   Genes: WP_018701929.1

2. Transaldolase, EC 2.2.1.2
   Glyceraldehyde 3-phosphate + Sedoheptulose 7-phosphate <=> D-Erythrose 4-phosphate + D-Fructose 6-phosphate  (cytosol)
   Genes: WP_018702582.1

3. Sedoheptulose 1,7-bisphosphate D-glyceraldehyde-3-phosphate-lyase, EC 4.1.2.13
   Sedoheptulose 1,7-bisphosphate <=> Dihydroxyacetone phosphate + D-Erythrose 4-phosphate  (cytosol)
   Genes: WP_018704317.1 or WP_027938705.1

4. Transketolase, EC 2.2.1.1
   D-Erythrose 4-phosphate + D-Xylulose 5-phosphate <=> D-Fructose 6-phosphate + Glyceraldehyde 3-phosphate  (cytosol)
   Genes: WP_027938359.1 or (WP_027937145.1 and WP_051296504.1)

5. Transketolase, EC 2.2.1.1
   Alpha-D-Ribose 5-phosphate + D-Xylulose 5-phosphate <=> Glyceraldehyde 3-phosphate + Sedoheptulose 7-phosphate  (cytosol)
   Genes: WP_027938359.1 or (WP_027937145.1 and WP_051296504.1)

6. Beta-D-Glucose-6-phosphate NADP+ 1-oxoreductase, EC 1.1.1.49
   NADP+ + Beta D glucose 6 phosphate => 6-phospho-D-glucono-1,5-lactone + H+ + NADPH  (cytosol)
   Genes: WP_027937478.1

7. Glucose 6-phosphate dehydrogenase, EC 1.1.1.49
   D-Glucose 6-phosphate + NADP+ <=> 6-phospho-D-glucono-1,5-lactone + H+ + NADPH  (cytosol)
   Genes: WP_027937478.1

8. 6-phosphogluconolactonase, EC 3.1.1.31
   6-phospho-D-glucono-1,5-lactone + H2O => 6-Phospho-D-gluconate + H+  (cytosol)
   Genes: WP_051296548.1

9. Phosphogluconate dehydrogenase, EC 1.1.1.44
   6-Phospho-D-gluconate + NADP+ => CO2 + NADPH + D-Ribulose 5-phosphate  (cytosol)
   Genes: WP_027938664.1

10. Ribulose 5-phosphate 3-epimerase, EC 5.1.3.1
   D-Ribulose 5-phosphate <=> D-Xylulose 5-phosphate  (cytosol)
   Genes: WP_018703225.1

11. Ribose-5-phosphate isomerase, EC 5.3.1.6
   Alpha-D-Ribose 5-phosphate <=> D-Ribulose 5-phosphate  (cytosol)
   Genes: WP_027937036.1

12. Sedoheptulose-bisphosphatase, EC 3.1.3.37
   H2O + Sedoheptulose 1,7-bisphosphate => Phosphate + Sedoheptulose 7-phosphate  (cytosol)